violaxanthin, antheraxanthin and zeaxanthin interconversion

Organism: Solanum melongena
Source: EggplantCyc enzyme list, placed on PMN pathways by enzyme name (computationally predicted pathway/genome database)

Steps:
1. H+ + antheraxanthin + L-ascorbate => zeaxanthin + dehydroascorbate + H2O (EC 1.10.99.3; RXN-7985)
   enzyme: violaxanthin de-epoxidase, encoded by SME2.5_04158.1_G00010.1, SME2.5_00836.1_G00013.1
   follows step 2
2. zeaxanthin + 2 reduced ferredoxin [iron-sulfur] cluster + 2 H+ + dioxygen => antheraxanthin + 2 oxidized ferredoxin [iron-sulfur] cluster + H2O (EC 1.14.13.90; RXN-7978)
   enzyme: zeaxanthin epoxidase, encoded by SME2.5_03790.1_G00002.1, SME2.5_03915.1_G00004.1, SME2.5_03915.1_G00005.1, SME2.5_00813.1_G00007.1
3. H+ + violaxanthin + L-ascorbate => antheraxanthin + dehydroascorbate + H2O (EC 1.10.99.3; RXN-7984)
   enzyme: violaxanthin de-epoxidase, encoded by SME2.5_04158.1_G00010.1, SME2.5_00836.1_G00013.1
   follows step 4
4. antheraxanthin + 2 reduced ferredoxin [iron-sulfur] cluster + 2 H+ + dioxygen => violaxanthin + 2 oxidized ferredoxin [iron-sulfur] cluster + H2O (EC 1.14.13.90; RXN-7979)
   enzyme: antheraxanthin epoxidase, encoded by SME2.5_03790.1_G00002.1, SME2.5_03915.1_G00004.1, SME2.5_03915.1_G00005.1, SME2.5_00813.1_G00007.1
   follows step 2

Genes (6): SME2.5_04158.1_G00010.1, SME2.5_00836.1_G00013.1, SME2.5_03790.1_G00002.1, SME2.5_03915.1_G00004.1, SME2.5_03915.1_G00005.1, SME2.5_00813.1_G00007.1

Identifier: PWY-5945
Synonyms: xanthophyll cycle; VAZ cycle; violaxanthin, antheraxanthin and zeaxanthin cycle
Pathway class: C40 Carotenoid Biosynthesis; Metabolite Interconversion
Part of: superpathway of carotenoid biosynthesis in plants
Evidence in the reference record: computational, experimental
References: PMID 12237386

Summary (from the reference record of this pathway):
General information: Carotenoids with cyclic ends are integral constituents of plants, algae and cyanobacteria photosynthetic reaction centers. Animals, including humans, cannot synthesize carotenoids, although they are an essential source of retinoids and vitamin A. These isoprenoids pigments are lipid-soluble and are involved in a variety of functions including: protection against photooxidative stress through energy-dissipation of excess light absorbed by the antenna pigments; light-harvest for photosynthesis; the prominent lutein, as well as zeaxanthin, are involved in the reduction of cataract and macular degeneration; others are exploited as coloring agents in flowers and fruits to attract pollinators (and in industry as food colorant) and agents of seed dispersal; finally they are precursors for the plant growth hormone abscisic acid and vitamin A (for a succinct review of the applications of carotenoids, see [PMID 15012246]). Carotenoids are C40 isoprenoids which consist of eight isoprene units and can be divided in two major groups: carotene and xanthophylls. Carotenes are linear or cyclized hydrocarbons such as lycopene, α-carotene and β-carotene. Xanthophylls are oxygenated derivatives (epoxy, keto or hydroxyl groups) of carotenes; for example: lutein, zeaxanthin. The carotenoid composition varies from species to species; the concentration and composition of xanthophylls are affected by light intensity and the accumulation of specific carotenoids in fruit and flower chromoplasts is a highly, developmentally regulated process [PMID 12232210, 8485401]. Important carotenoids variations are observed during fruit ripening (for review, see [PMID 10205893]). Higher plant chloroplasts typically accumulate lutein, β-carotene, violaxanthin and neoxanthin in the thylakoid membrane-bound photosystems [PMID 1885603]. β-Carotene is generally found in the reaction center where it plays a critical photoprotective role by quenching triplet chlorophyll and singlet oxygen, and can undergo rapid degradation during photooxidation. Adjacent to the reaction centers, in the core complex proteins, β-carotene and lutein can be found [PMID 1885603, 8444169]. Finally, the surrounding antenna complexes contain xanthophylls (lutein, violaxanthin and neoxanthin) [PMID 1885603, 8444169]. In the chromoplasts of ripening fruits and flower petals, and in the chloroplasts of senescing leaves, the carotenoids are found in membranes or in oil bodies or other structures within the stroma. This pathway: The epoxidation reaction of the xanthophyll cycle consists of the conversion of zeaxanthin to antheraxanthin and violaxanthin and is carried out by the zeaxanthin epoxidase. The isolated cDNA for this enzyme from tobacco was used to identify potential epoxidases of other plants. It has been demonstrated that in Arabidopsis plants defective in osmotic stress-regulated gene induction the LOS6/ABA1 gene encodes a zeaxanthin epoxidase that functions in ABA biosynthesis [PMID 11779861].
